MapMan bin: Cell wall organisation > cell wall proteins > hydroxyproline-rich glycoprotein activities > arabinogalactan-protein activities
Species: Carica papaya
Database: MapMan bin assignment (PLAZA 5.0)
Identifier: 21.4.1.1
Parent bin: Cell wall organisation > cell wall proteins > hydroxyproline-rich glycoprotein activities
Child terms with annotated genes: Cell wall organisation > cell wall proteins > hydroxyproline-rich glycoprotein activities > arabinogalactan-protein activities > classical arabinogalactan protein (4); Cell wall organisation > cell wall proteins > hydroxyproline-rich glycoprotein activities > arabinogalactan-protein activities > lysine-rich arabinogalactan protein (1); Cell wall organisation > cell wall proteins > hydroxyproline-rich glycoprotein activities > arabinogalactan-protein activities > Fasciclin-type arabinogalactan protein (FLA) (15); Cell wall organisation > cell wall proteins > hydroxyproline-rich glycoprotein activities > arabinogalactan-protein activities > Xylogen-type arabinogalactan protein (XYP/XYLP) (7); Cell wall organisation > cell wall proteins > hydroxyproline-rich glycoprotein activities > arabinogalactan-protein activities > arabinogalactan protein glycosylation (5)

Cell wall organisation > cell wall proteins > hydroxyproline-rich glycoprotein activities > arabinogalactan-protein activities > classical arabinogalactan protein (4):
- Cpa.g.c32025
- Cpa.g.sc216.12
- Cpa.g.sc42.23
- Cpa.g.sc42.24

Cell wall organisation > cell wall proteins > hydroxyproline-rich glycoprotein activities > arabinogalactan-protein activities > lysine-rich arabinogalactan protein (1):
- Cpa.g.sc1082.3

Cell wall organisation > cell wall proteins > hydroxyproline-rich glycoprotein activities > arabinogalactan-protein activities > Fasciclin-type arabinogalactan protein (FLA) (15):
Cpa.g.sc244.12 Cpa.g.sc12.146 Cpa.g.sc33.120 Cpa.g.sc45.61 Cpa.g.sc18.139 Cpa.g.sc65.122 Cpa.g.sc216.24 Cpa.g.sc34.48 Cpa.g.sc165.4 Cpa.g.sc171.13 Cpa.g.sc222.22 Cpa.g.sc136.32 Cpa.g.sc987.3 Cpa.g.sc1351.1 Cpa.g.sc65.111

Cell wall organisation > cell wall proteins > hydroxyproline-rich glycoprotein activities > arabinogalactan-protein activities > Xylogen-type arabinogalactan protein (XYP/XYLP) (7):
- Cpa.g.sc100.24
- Cpa.g.sc103.73
- Cpa.g.sc1500.3
- Cpa.g.sc23.158
- Cpa.g.sc52.55
- Cpa.g.sc58.82
- Cpa.g.sc66.89

Cell wall organisation > cell wall proteins > hydroxyproline-rich glycoprotein activities > arabinogalactan-protein activities > arabinogalactan protein glycosylation (5):
Cpa.g.sc121.25 Cpa.g.sc146.63 Cpa.g.sc187.4 Cpa.g.sc3.36 Cpa.g.sc5.296
